EMBL GEMs Roseobacter denitrificans OCh 114, a genome-scale metabolic model of Roseobacter denitrificans OCh 114: subsystems with one or two reactions
The model file names no subsystems; reactions are grouped by the subsystem or pathway that their identifiers have in BiGG, VMH, KEGG or MetaCyc, so a group may be only a fragment of its pathway.

Ubiquinone and other terpenoid-quinone biosynthesis
1. 2 succinyl 6 hydroxy 2 4 cyclohexadiene 1 carboxylate synthase (2S6HCCi), EC 2.2.1.9, 2.5.1.64, 4.1.1.71
   2-Oxoglutarate + H+ + Isochorismate => 2-Succinyl-6-hydroxy-2,4-cyclohexadiene-1-carboxylate + CO2 + Pyruvate  (cytosol)

Benzoate degradation
1. 3-oxoadipyl-CoA thiolase (3OXCOAT), EC 2.3.1.174
   CoA + 3-Oxoadipyl-CoA => Acetyl-CoA + Succinyl-CoA  (cytosol)
   Genes: WP_011566552.1 or WP_044033197.1

Nucleotides
1. Adenylate kinase (d form) (ADKd)
   DAMP + DATP <=> 2 DADP  (cytosol)
   Genes: WP_011567691.1
2. Sulfate adenylyltransferase (SADT), EC 2.7.7.4
   ATP + H+ + Sulfate => Adenosine 5'-phosphosulfate + Diphosphate  (cytosol)
   Genes: WP_011655495.1

Purine metabolism (De novo)
1. Phosphoribosylaminoimidazole carboxylase  ATP dependent (AIRC1)
   5-amino-1-(5-phospho-D-ribosyl)imidazole + ATP + CO2 + H2O => 5-amino-1-(5-phospho-D-ribosyl)imidazole-4-carboxylate + ADP + 2 H+ + Phosphate  (cytosol)
   Genes: WP_011569605.1 and WP_011569606.1

Stickland Reaction
1. D-alanine transaminase (ALATA_D), EC 2.6.1.21
   2-Oxoglutarate + D-Alanine <=> D-Glutamate + Pyruvate  (cytosol)
   Genes: WP_011567291.1

Redox Metabolism
1. Aldehyde dehydrogenase  formaldehyde  NAD (ALDD1), EC 1.2.1.46
   Formaldehyde + H2O + NAD+ => Formate + 2 H+ + NADH  (cytosol)
   Genes: WP_011566980.1 or WP_011570004.1

Glycine, serine and threonine metabolism
1. Betaine-aldehyde dehydrogenase (BETALDHx), EC 1.2.1.8
   Betaine aldehyde + H2O + NAD+ => Glycine betaine + 2 H+ + NADH  (cytosol)
   Genes: WP_011568243.1
2. Glycine-cleavage complex (GCCa), EC 1.4.4.2
   Glycine + H+ + Lipoylprotein => CO2 + S Aminomethyldihydrolipoylprotein  (cytosol)

Alternate Carbon and Nitrogen source, Amines and Polyamines Metabolism
1. Betaine-aldehyde dehydrogenase (BETALDHy), EC 1.2.1.8
   Betaine aldehyde + H2O + NADP+ => Glycine betaine + 2 H+ + NADPH  (cytosol)
   Genes: WP_011568243.1
2. CHOLINE-SULFATASE-RXN (CHOLSH), EC 3.1.6.6
   H2O + Choline sulfate => Choline + H+ + Sulfate  (cytosol)
   Genes: WP_011568242.1

Glycerolipid Synthesis
1. CDAPPA HP (CDAPPA_HP), EC 3.6.1.26
   H2O + CDP-Diacylglycerol Hp specific => CMP + 2 H+ + Phosphatidic acid Hp specific  (cytosol)
2. DASYN HP (DASYN_HP), EC 2.7.7.41
   CTP + H+ + Phosphatidic acid Hp specific <=> Diphosphate + CDP-Diacylglycerol Hp specific  (cytosol)
   Genes: WP_011568757.1

Other Amino Acid Metabolism
1. Choline dehydrogenase (CHOLD), EC 1.1.1.1
   Choline + NAD+ => Betaine aldehyde + H+ + NADH  (cytosol)
   Genes: WP_011568244.1 or WP_011569058.1
2. G glutamyltransferase (GTMLT), EC 2.3.2.2
   L-Alanine + Reduced glutathione => Cys-Gly + 5 L Glutamyl L alanine  (cytosol)
   Genes: WP_011568391.1 and WP_011569542.1

Other function
1. Choline dehydrogenase  FAD dependent (CHOLD2), EC 1.1.99.1
   Choline + FAD => Betaine aldehyde + FADH2  (cytosol)
   Genes: WP_011568383.1

Riboflavin metabolism
1. GTP cyclohydrolase II (GTPCII)
   GTP + 3 H2O => Formate + 2 H+ + Diphosphate + 2 5 Diamino 6 hydroxy 4 5 phosphoribosylamino pyrimidine  (cytosol)
   Genes: WP_011566404.1 or WP_011568038.1
2. Diaminohydroxyphosphoribosylaminopyrimidine deaminase (DHPPDA)
   H+ + H2O + 2 5 Diamino 6 hydroxy 4 5 phosphoribosylamino pyrimidine => 5-Amino-6-(5'-phosphoribosylamino)uracil + Ammonium  (cytosol)
   Genes: WP_044033390.1

Fructose and mannose metabolism
1. D Fructose 1 phosphate D glyceraldehyde 3 phosphate lyase (FBA2), EC 4.1.2.13
   D-Fructose 1-phosphate <=> Dihydroxyacetone phosphate + D-Glyceraldehyde  (cytosol)
   Genes: WP_011566569.1
2. D sorbitol dehydrogenase  D fructose producing (SBTD_D2), EC 1.1.1.15
   NAD+ + D-Sorbitol => D-Fructose + H+ + NADH  (cytosol)
   Genes: WP_011566843.1 or WP_011569714.1

Methane metabolism
1. Formate dehydrogenase (FDH), EC 1.2.1.2
   Formate + NAD+ => CO2 + NADH  (cytosol)
   Genes: (WP_011567264.1 and WP_011569517.1) or (WP_011569517.1 and WP_011570280.1)

Wood Ljungadhl Pathway
1. Formate Dehydrogenase(Ferredoxin dependent) (FDH7)
   CO2 + H+ + Ferredoxin (reduced form 4:2) => Formate + Ferredoxin (oxidized form 4:2)  (cytosol)
   Genes: WP_011570280.1

Putative Transporters
1. D-galactarte transport via proton symport, reversible (GALCTt2r)
   D-Galactarate [extracellular space] + H+ [extracellular space] <=> D-Galactarate [cytosol] + H+ [cytosol]

One carbon pool by folate
1. Glycine cleavage complex (GCCb), EC 2.1.2.10
   5,6,7,8-Tetrahydrofolate + S Aminomethyldihydrolipoylprotein => 5,10-Methylenetetrahydrofolate + Ammonium + Dihydrolipolprotein  (cytosol)
   Genes: WP_011569540.1 or WP_011569931.1

Membrane Metabolism
1. GGLUCT2
   5 L Glutamyl L alanine => L-Alanine + 5-Oxoproline  (cytosol)

Glyoxylate and dicarboxylate metabolism
1. Glycolate oxidase (GLYCTO1), EC 1.1.3.15
   Glycolate + O2 => Glyoxylate + Hydrogen peroxide  (cytosol)
   Genes: WP_011566949.1 and WP_044033313.1 and WP_085978956.1
2. Glyoxylate oxidase (GLXO1)
   Glyoxylate + H2O + NAD+ => 2 H+ + NADH + Oxalate  (cytosol)
   Genes: WP_011566980.1

Glyoxylate Metabolism
1. Glycolate dehydrogenase (NAD) (GLYCLTDx), EC 1.1.1.79
   Glyoxylate + H+ + NADH => Glycolate + NAD+  (cytosol)
   Genes: WP_011567435.1 or WP_011567473.1 or WP_011568714.1 or WP_044033213.1
2. Glycolate dehydrogenase (NADP) (GLYCLTDy), EC 1.1.1.79
   Glyoxylate + H+ + NADPH => Glycolate + NADP+  (cytosol)
   Genes: WP_011567435.1 or WP_011567473.1 or WP_044033213.1

Purine metabolism
1. Gnnuc (GNNUC), EC 3.2.2.8
   Guanosine + H2O => Guanine + D-Ribose  (cytosol)
   Genes: WP_011569258.1

Glutathione metabolism
1. Glutathione peridoxase (GTHPi), EC 1.11.1.9
   2 Reduced glutathione + Hydrogen peroxide => Oxidized glutathione + 2 H2O  (cytosol)
   Genes: WP_011566921.1
2. 5-Oxoproline amidohydrolase (ATP-hydrolysing) (ir) (OPAH), EC 3.5.2.9
   ATP + 2 H2O + 5-Oxoproline => ADP + L-Glutamate + H+ + Phosphate  (cytosol)
   Genes: WP_011569676.1 or WP_011569677.1

Terpenoid backbone biosynthesis
1. Hydroxymethylglutaryl-CoA lyase (HMGL), EC 4.1.3.4
   Hydroxymethylglutaryl CoA => Acetoacetate + Acetyl-CoA  (cytosol)
   Genes: WP_011569412.1

Citrate cycle (TCA cycle)
1. Isocitrate dehydrogenase (NAD) (ICDHx), EC 1.1.1.41
   Isocitrate + NAD+ <=> 2-Oxoglutarate + CO2 + NADH  (cytosol)
   Genes: WP_011569868.1

Channel-type facilitator
1. Potassium transport out via proton antiport (Kt3r)
   Potassium [cytosol] + H+ [extracellular space] => H+ [cytosol] + Potassium [extracellular space]
   Genes: WP_011569641.1 or WP_011569642.1 or WP_011569644.1 or WP_011569645.1 or WP_011569646.1

Starch and sucrose metabolism
1. Alpha glucosidase (MALT), EC 3.2.1.20
   H2O + Maltose => 2 D-Glucose  (cytosol)
   Genes: WP_011568519.1

Inositol phosphate metabolism
1. Myo Inositol 1 phosphate synthase (MI1PS), EC 5.5.1.4
   D-Glucose 6-phosphate => 1D-myo-Inositol 1-phosphate  (cytosol)
   Genes: WP_011567374.1 or WP_011568632.1

1 2 Propanediol Catabolism
1. Methylmalonate-semialdehyde dehydrogenase (propanol) (MMSAD2), EC 1.2.1.87
   CoA + NAD+ + Propanal <=> H+ + NADH + Propanoyl-CoA  (cytosol)
   Genes: WP_011569125.1

Inositol Metabolism
1. Methylmalonate-semialdehyde dehydrogenase (malonic semialdehyde) (MMSAD3), EC 1.2.1.27
   CoA + Malonate semialdehyde + NAD+ => Acetyl-CoA + CO2 + NADH  (cytosol)
   Genes: WP_011569125.1

Energy Metabolism
1. NADH dehydrogenase (NADHDH)
   3 H+ [cytosol] + NADH [cytosol] + Ubiquinone [cytosol] => NAD+ [cytosol] + 2 H+ [extracellular space] + Ubiquinol [cytosol]
   Genes: WP_011570279.1

Other
1. Ammomnium proton dissociation (NH3c)
   H+ + Ammonia <=> Ammonium  (cytosol)
   Genes: none (spontaneous)

Biomass and maintenance functions
1. Nucleoside-triphosphatase (ATP) (NTP1), EC 3.6.4.9
   ATP + H2O => ADP + H+ + Phosphate  (cytosol)
   Genes: WP_011566720.1 or WP_011568318.1
2. ATP maintenance requirement (ATPM), EC 3.6.1.15, 3.6.1.3, 3.6.1.5
   ATP + H2O => ADP + H+ + Phosphate  (cytosol)
   Genes: none (spontaneous)

Gluconeogenesis
1. Pyruvate dehydrogenase (lipoamide) (PDHa), EC 1.2.4.1
   H+ + Pyruvate + Lipoamide => CO2 + S-Acetyldihydrolipoamide  (cytosol)
   Genes: WP_011569130.1
2. Pyruvate dehydrogenase (dihydrolipoamide) reversible (PDHbr), EC 2.3.1.12
   CoA + S-Acetyldihydrolipoamide <=> Acetyl-CoA + Dihydrolipoamide  (cytosol)

Respiration
1. Polyphosphate kinase (PPK2r)
   ATP + Diphosphate => ADP + Inorganic triphosphate  (cytosol)
   Genes: WP_011567268.1 or WP_044033405.1
2. Polyphosphate kinase (PPKr)
   ATP + Phosphate => ADP + Diphosphate  (cytosol)
   Genes: WP_011567268.1

Vitamin B6 metabolism
1. Pyridoxine oxidase (PYDXNO), EC 1.4.3.5
   O2 + Pyridoxine => Hydrogen peroxide + Pyridoxal  (cytosol)
   Genes: WP_011569318.1

Pyridoxine Metabolism
1. Pyridoxal oxidase (PYDXO), EC 1.4.3.5
   2 Hydrogen peroxide + Pyridoxamine => 2 H2O + Ammonium + 0.5 O2 + Pyridoxal  (cytosol)
   Genes: WP_011569318.1

Raffinose Metabolism
1. Raffinose hydrolyzing enzyme (RAFH), EC 3.2.1.26
   H2O + Raffinose => D-Fructose + Melibiose  (cytosol)
   Genes: WP_011567466.1

Alternate Carbon source
1. Raffinose hydrolase (RAFHpp), EC 3.2.1.26
   H2O + Raffinose => D-Fructose + Melibiose  (periplasm)
   Genes: WP_011567466.1

PEP-dependent transporter
1. D-sorbitol transport via PEP:Pyr PTS (SBTpts)
   Phosphoenolpyruvate [cytosol] + D-Sorbitol [extracellular space] => Pyruvate [cytosol] + D-Sorbitol 6-phosphate [cytosol]

Secondary transporters
1. D sorbitol transport in via proton symport (SBTt2)
   H+ [extracellular space] + D-Sorbitol [extracellular space] => H+ [cytosol] + D-Sorbitol [cytosol]

Alanine, aspartate and glutamate metabolism
1. Serine-pyruvate aminotransferase (SPTc), EC 2.6.1.51
   Pyruvate + L-Serine <=> L-Alanine + Hydroxypyruvate  (cytosol)
   Genes: WP_011568182.1 or WP_011569032.1

Oxidoreduction of electron transfer metabolites
1. Succinyl-coA reductase (NADPH) (SSCOARy), EC 1.2.1.76
   H+ + NADPH + Succinyl-CoA <=> CoA + NADP+ + Succinic semialdehyde  (cytosol)
   Genes: WP_011567217.1

SUCC transport
1. Succinate transport via ABC system (SUCCabc)
   ATP [cytosol] + H2O [cytosol] + Succinate [extracellular space] => ADP [cytosol] + H+ [cytosol] + Phosphate [cytosol] + Succinate [cytosol]
   Genes: WP_011570055.1

Cofactor and Prosthetic Group Metabolism
1. Hydrogen peroxide reductase (thioredoxin) (THIORDXi), EC 1.11.1.16
   Hydrogen peroxide + Reduced thioredoxin => 2 H2O + Oxidized thioredoxin  (cytosol)
   Genes: (WP_011566401.1 and WP_011569135.1) or (WP_011566786.1 and WP_011569135.1)

ATP-driven transport
1. L-threonine transport via ABC system (THRabc)
   ATP [cytosol] + H2O [cytosol] + L-Threonine [extracellular space] => ADP [cytosol] + H+ [cytosol] + Phosphate [cytosol] + L-Threonine [cytosol]
   Genes: (WP_011567021.1 and WP_011567152.1 and WP_011567757.1 and WP_011568985.1 and WP_011569682.1) or (WP_011567024.1 and WP_011567148.1 and WP_011567151.1 and WP_011567756.1 and WP_011567757.1)

Thiamine metabolism
1. Thiaminase (TMN), EC 3.5.99.2
   H2O + Thiamin => 4-Amino-5-hydroxymethyl-2-methylpyrimidine + 4-Methyl-5-(2-hydroxyethyl)-thiazole + H+  (cytosol)
   Genes: WP_011569704.1

Tryptophan metabolism
1. Tryptophan transaminase (TRPTA), EC 2.6.1.27
   2-Oxoglutarate + L-Tryptophan <=> L-Glutamate + Indolepyruvate  (cytosol)
   Genes: WP_011566437.1 or WP_011567225.1 or WP_011567267.1 or WP_011568070.1 or WP_011568433.1 or WP_011569322.1

UREA CYCLE
1. Urease (UREA), EC 3.5.1.5
   2 H+ + H2O + Urea => CO2 + 2 Ammonium  (cytosol)
   Genes: WP_011569872.1 and WP_011569873.1 and WP_011569876.1

Transport, ABC system
1. Urea transport via ABC system (periplasm) (UREAabcpp)
   ATP [cytosol] + H2O [cytosol] + Urea [periplasm] => ADP [cytosol] + H+ [cytosol] + Phosphate [cytosol] + Urea [cytosol]
   Genes: WP_011568374.1 and WP_011568375.1 and WP_011568378.1 and WP_011568793.1 and WP_011569690.1